Galactose metabolism in Yersinia kristensenii Y231
Subsystem of AGORA2 Yersinia kristensenii Y231, a genome-scale metabolic model of Yersinia kristensenii Y231, version 2.01. It holds 5 reactions and 7 genes.

- D-Glucose 1-phosphate + proton + UTP <-> Diphosphate + UDPglucose in the cytosol. UTP-Glucose-1-Phosphate Uridylyltransferase (EC 2.7.7.9), encoded by Yersinia_kristensenii_Y231__.RAST.CDS.1037 or Yersinia_kristensenii_Y231__.RAST.CDS.1036.
- UDPglucose <-> UDP-D-galactose(2-) in the cytosol. UDPglucose 4-Epimerase (EC 5.1.3.2), encoded by Yersinia_kristensenii_Y231__.RAST.CDS.1177 or Yersinia_kristensenii_Y231__.RAST.CDS.3848.
- D-galactopyranose 1-phosphate + proton + UTP <-> Diphosphate + UDP-D-galactose(2-) in the cytosol. Galactose-1-Phosphate Uridylyltransferase (EC 2.7.7.10, 2.7.7.64), encoded by Yersinia_kristensenii_Y231__.RAST.CDS.1178.
- Water + Lactose -> D-Galactose + D-glucose in the cytosol. b-galactosidase (EC 3.2.1.23), encoded by Yersinia_kristensenii_Y231__.RAST.CDS.870.
- ATP + D-Galactose -> ADP + D-galactopyranose 1-phosphate + proton in the cytosol. Galactokinase (EC 2.7.1.6), encoded by Yersinia_kristensenii_Y231__.RAST.CDS.1179.

Genes: Yersinia_kristensenii_Y231__.RAST.CDS.1179, Yersinia_kristensenii_Y231__.RAST.CDS.1178, Yersinia_kristensenii_Y231__.RAST.CDS.1037, Yersinia_kristensenii_Y231__.RAST.CDS.1036, Yersinia_kristensenii_Y231__.RAST.CDS.870, Yersinia_kristensenii_Y231__.RAST.CDS.1177, Yersinia_kristensenii_Y231__.RAST.CDS.3848